Xylene degradation - Sporolactobacillus terrae
KEGG pathway stea00622
Organism: Sporolactobacillus terrae (Prokaryotes > Bacteria > Bacilli > Sporolactobacillus)
Genes are placed on KEGG's reference pathway by orthology. The organism may not use every step.
Class: Metabolism > Xenobiotics biodegradation and metabolism

## Reactions
4-Methylcatechol => 2-Hydroxy-5-methyl-cis,cis-muconic semialdehyde. 4-Methylcatechol + Oxygen <=> 2-Hydroxy-5-methyl-cis,cis-muconic semialdehyde (R05295, EC 1.13.11.2). Catalysed by catechol 2,3-dioxygenase: C0679_09185.
2,3-Dihydroxytoluene => 2-Hydroxy-6-keto-2,4-heptadienoate. 2,3-Dihydroxytoluene + Oxygen <=> 2-Hydroxy-6-keto-2,4-heptadienoate (R04089, EC 1.13.11.2). Catalysed by catechol 2,3-dioxygenase: C0679_09185.
